# Toluene degradation - Nakamurella multipartita
KEGG pathway nml00623
Organism: Nakamurella multipartita (Prokaryotes > Bacteria > Actinomycetota > Nakamurella)
Genes are placed on KEGG's reference pathway by orthology. The organism may not use every step.
Class: Metabolism > Xenobiotics biodegradation and metabolism

[Reactions]
* 3-Chloro-2-methyldienelactone => 3-Chloro-2-methylmaleylacetate. 3-Chloro-2-methyldienelactone + H2O <=> 3-Chloro-2-methylmaleylacetate (R09220, EC 3.1.1.45). Catalysed by carboxymethylenebutenolidase: Namu_2943.
* 2-Chloro-5-methyl-cis-dienelactone => 2-Chloro-5-methylmaleylacetate. 2-Chloro-5-methyl-cis-dienelactone + H2O <=> 2-Chloro-5-methylmaleylacetate (R09222, EC 3.1.1.45). Catalysed by carboxymethylenebutenolidase: Namu_2943.
* 2-Chloro-5-methylmaleylacetate => 5-Methylmaleylacetate. 2-Chloro-5-methylmaleylacetate + NADH + H+ <=> 5-Methylmaleylacetate + NAD+ + Hydrochloric acid (R09223, EC 1.3.1.32). Catalysed by maleylacetate reductase: Namu_4672.
* 5-Methylmaleylacetate => 2-Methyl-3-oxoadipate. 5-Methylmaleylacetate + NADH + H+ <=> 2-Methyl-3-oxoadipate + NAD+ (R09224, EC 1.3.1.32). Catalysed by maleylacetate reductase: Namu_4672.
